Organism: Bremerella alba. Proteins placed by automatic annotation (unreviewed entries).

Member: deoxyribokinase (EC 2.7.1.229). Genes: rbsK/rbiA (HOV93_07310, A0A7V9A5U6)
  2-deoxy-D-ribose + ATP = 2-deoxy-D-ribose 5-phosphate + ADP + H(+) [RHEA:30871]

Pathway: D-ribose degradation (carbohydrate metabolism) in Bremerella alba.
